One subsystem of AGORA2 Herbaspirillum huttiense subsp putei IAM 15032, a genome-scale metabolic model of Herbaspirillum huttiense subsp putei IAM 15032, version 2.01: 119 reactions and 41 genes (part 3 of 3).
Reactions are grouped by the subsystem they have in other AGORA2 strains.

81. 6-methyl-trans-hept-2-enoyl-ACPNAD+ oxidoreductase (A-specific), EC 1.3.1.9
   6-methyl-trans-hept-2-enoyl-ACP + proton + Nicotinamide adenine dinucleotide - reduced → 6-methyl-heptanoyl-ACP + Nicotinamide adenine dinucleotide  (cytoplasm)
   Genes: Herbaspirillum_huttiense_subsp_putei_IAM_15032__.RAST.CDS.3857

82. 6-methyl-heptanoyl-ACPmalonyl-[acyl-carrier-protein] C-acyltransferase (decarboxylating), EC 2.3.1.41
   6-methyl-heptanoyl-ACP + proton + Malonyl-[acyl-carrier protein] → 8-methyl-3-oxo-nonanoyl-ACP + acyl carrier protein + Carbon dioxide  (cytoplasm)
   Genes: Herbaspirillum_huttiense_subsp_putei_IAM_15032__.RAST.CDS.2885 and Herbaspirillum_huttiense_subsp_putei_IAM_15032__.RAST.CDS.2881

83. 8-methyl-3-oxo-nonanoyl-ACPNADP+ oxidoreductase, EC 1.1.1.100
   8-methyl-3-oxo-nonanoyl-ACP + proton + Nicotinamide adenine dinucleotide phosphate - reduced ⇌ 8-methyl-3-hydroxy-nonanoyl-ACP + Nicotinamide adenine dinucleotide phosphate  (cytoplasm)
   Genes: Herbaspirillum_huttiense_subsp_putei_IAM_15032__.RAST.CDS.4712 or Herbaspirillum_huttiense_subsp_putei_IAM_15032__.RAST.CDS.3227 or Herbaspirillum_huttiense_subsp_putei_IAM_15032__.RAST.CDS.452 or Herbaspirillum_huttiense_subsp_putei_IAM_15032__.RAST.CDS.1893 or Herbaspirillum_huttiense_subsp_putei_IAM_15032__.RAST.CDS.1212 or Herbaspirillum_huttiense_subsp_putei_IAM_15032__.RAST.CDS.4010 or Herbaspirillum_huttiense_subsp_putei_IAM_15032__.RAST.CDS.1908 or Herbaspirillum_huttiense_subsp_putei_IAM_15032__.RAST.CDS.2883 or Herbaspirillum_huttiense_subsp_putei_IAM_15032__.RAST.CDS.1123 or Herbaspirillum_huttiense_subsp_putei_IAM_15032__.RAST.CDS.2428 or Herbaspirillum_huttiense_subsp_putei_IAM_15032__.RAST.CDS.1818 or Herbaspirillum_huttiense_subsp_putei_IAM_15032__.RAST.CDS.1360 or Herbaspirillum_huttiense_subsp_putei_IAM_15032__.RAST.CDS.5078 or Herbaspirillum_huttiense_subsp_putei_IAM_15032__.RAST.CDS.1683 or Herbaspirillum_huttiense_subsp_putei_IAM_15032__.RAST.CDS.1897 or Herbaspirillum_huttiense_subsp_putei_IAM_15032__.RAST.CDS.1775 or Herbaspirillum_huttiense_subsp_putei_IAM_15032__.RAST.CDS.5330 or Herbaspirillum_huttiense_subsp_putei_IAM_15032__.RAST.CDS.345 or Herbaspirillum_huttiense_subsp_putei_IAM_15032__.RAST.CDS.2427 or Herbaspirillum_huttiense_subsp_putei_IAM_15032__.RAST.CDS.1773 or Herbaspirillum_huttiense_subsp_putei_IAM_15032__.RAST.CDS.2518 or Herbaspirillum_huttiense_subsp_putei_IAM_15032__.RAST.CDS.1240

84. enoyl-[acyl-carrier-protein] reductase (NADH) (n-C8:0), EC 1.3.1.9
   proton + Nicotinamide adenine dinucleotide - reduced + trans-Oct-2-enoyl-[acyl-carrier protein] → Nicotinamide adenine dinucleotide + Octanoyl-ACP (n-C8:0ACP)  (cytoplasm)
   Genes: Herbaspirillum_huttiense_subsp_putei_IAM_15032__.RAST.CDS.3857

85. 3-oxoacyl-[acyl-carrier-protein] synthase (n-C10:0), EC 2.3.1.41
   proton + Malonyl-[acyl-carrier protein] + Octanoyl-ACP (n-C8:0ACP) → 3-Oxodecanoyl-[acyl-carrier protein] + acyl carrier protein + Carbon dioxide  (cytoplasm)
   Genes: Herbaspirillum_huttiense_subsp_putei_IAM_15032__.RAST.CDS.2881 and Herbaspirillum_huttiense_subsp_putei_IAM_15032__.RAST.CDS.2885

86. 3-oxoacyl-[acyl-carrier-protein] reductase (n-C10:0), EC 1.1.1.100
   3-Oxodecanoyl-[acyl-carrier protein] + proton + Nicotinamide adenine dinucleotide phosphate - reduced ⇌ (R)-3-Hydroxydecanoyl-[acyl-carrier protein] + Nicotinamide adenine dinucleotide phosphate  (cytoplasm)
   Genes: Herbaspirillum_huttiense_subsp_putei_IAM_15032__.RAST.CDS.1818 or Herbaspirillum_huttiense_subsp_putei_IAM_15032__.RAST.CDS.2428 or Herbaspirillum_huttiense_subsp_putei_IAM_15032__.RAST.CDS.1123 or Herbaspirillum_huttiense_subsp_putei_IAM_15032__.RAST.CDS.1908 or Herbaspirillum_huttiense_subsp_putei_IAM_15032__.RAST.CDS.2883 or Herbaspirillum_huttiense_subsp_putei_IAM_15032__.RAST.CDS.1212 or Herbaspirillum_huttiense_subsp_putei_IAM_15032__.RAST.CDS.4010 or Herbaspirillum_huttiense_subsp_putei_IAM_15032__.RAST.CDS.1893 or Herbaspirillum_huttiense_subsp_putei_IAM_15032__.RAST.CDS.452 or Herbaspirillum_huttiense_subsp_putei_IAM_15032__.RAST.CDS.3227 or Herbaspirillum_huttiense_subsp_putei_IAM_15032__.RAST.CDS.4712 or Herbaspirillum_huttiense_subsp_putei_IAM_15032__.RAST.CDS.1240 or Herbaspirillum_huttiense_subsp_putei_IAM_15032__.RAST.CDS.1773 or Herbaspirillum_huttiense_subsp_putei_IAM_15032__.RAST.CDS.2518 or Herbaspirillum_huttiense_subsp_putei_IAM_15032__.RAST.CDS.2427 or Herbaspirillum_huttiense_subsp_putei_IAM_15032__.RAST.CDS.5330 or Herbaspirillum_huttiense_subsp_putei_IAM_15032__.RAST.CDS.1775 or Herbaspirillum_huttiense_subsp_putei_IAM_15032__.RAST.CDS.345 or Herbaspirillum_huttiense_subsp_putei_IAM_15032__.RAST.CDS.1897 or Herbaspirillum_huttiense_subsp_putei_IAM_15032__.RAST.CDS.1683 or Herbaspirillum_huttiense_subsp_putei_IAM_15032__.RAST.CDS.5078 or Herbaspirillum_huttiense_subsp_putei_IAM_15032__.RAST.CDS.1360

87. 8-methyl-trans-non-2-enoyl-ACPNAD+ oxidoreductase (A-specific), EC 1.3.1.9
   8-methyl-trans-non-2-enoyl-ACP + proton + Nicotinamide adenine dinucleotide - reduced → 8-methyl-nonanoyl-ACP + Nicotinamide adenine dinucleotide  (cytoplasm)
   Genes: Herbaspirillum_huttiense_subsp_putei_IAM_15032__.RAST.CDS.3857

88. 8-methyl-nonanoyl-ACPmalonyl-[acyl-carrier-protein] C-acyltransferase (decarboxylating), EC 2.3.1.41
   8-methyl-nonanoyl-ACP + proton + Malonyl-[acyl-carrier protein] → 10-methyl-3-oxo-undecanoyl-ACP + acyl carrier protein + Carbon dioxide  (cytoplasm)
   Genes: Herbaspirillum_huttiense_subsp_putei_IAM_15032__.RAST.CDS.2885 and Herbaspirillum_huttiense_subsp_putei_IAM_15032__.RAST.CDS.2881

89. 10-methyl-3-oxo-undecanoyl-ACPNADP+ oxidoreductase, EC 1.1.1.100
   10-methyl-3-oxo-undecanoyl-ACP + proton + Nicotinamide adenine dinucleotide phosphate - reduced ⇌ 10-methyl-3-hydroxy-undecanoyl-ACP + Nicotinamide adenine dinucleotide phosphate  (cytoplasm)
   Genes: Herbaspirillum_huttiense_subsp_putei_IAM_15032__.RAST.CDS.1775 or Herbaspirillum_huttiense_subsp_putei_IAM_15032__.RAST.CDS.5330 or Herbaspirillum_huttiense_subsp_putei_IAM_15032__.RAST.CDS.345 or Herbaspirillum_huttiense_subsp_putei_IAM_15032__.RAST.CDS.1897 or Herbaspirillum_huttiense_subsp_putei_IAM_15032__.RAST.CDS.1240 or Herbaspirillum_huttiense_subsp_putei_IAM_15032__.RAST.CDS.2518 or Herbaspirillum_huttiense_subsp_putei_IAM_15032__.RAST.CDS.1773 or Herbaspirillum_huttiense_subsp_putei_IAM_15032__.RAST.CDS.2427 or Herbaspirillum_huttiense_subsp_putei_IAM_15032__.RAST.CDS.1360 or Herbaspirillum_huttiense_subsp_putei_IAM_15032__.RAST.CDS.1683 or Herbaspirillum_huttiense_subsp_putei_IAM_15032__.RAST.CDS.5078 or Herbaspirillum_huttiense_subsp_putei_IAM_15032__.RAST.CDS.2883 or Herbaspirillum_huttiense_subsp_putei_IAM_15032__.RAST.CDS.1908 or Herbaspirillum_huttiense_subsp_putei_IAM_15032__.RAST.CDS.1212 or Herbaspirillum_huttiense_subsp_putei_IAM_15032__.RAST.CDS.4010 or Herbaspirillum_huttiense_subsp_putei_IAM_15032__.RAST.CDS.1818 or Herbaspirillum_huttiense_subsp_putei_IAM_15032__.RAST.CDS.2428 or Herbaspirillum_huttiense_subsp_putei_IAM_15032__.RAST.CDS.1123 or Herbaspirillum_huttiense_subsp_putei_IAM_15032__.RAST.CDS.3227 or Herbaspirillum_huttiense_subsp_putei_IAM_15032__.RAST.CDS.4712 or Herbaspirillum_huttiense_subsp_putei_IAM_15032__.RAST.CDS.1893 or Herbaspirillum_huttiense_subsp_putei_IAM_15032__.RAST.CDS.452

90. 3-hydroxyacyl-CoA dehydratase (3-hydroxyisobutyryl-CoA), EC 4.2.1.17
   2-Methylprop-2-enoyl-CoA + Water → (S)-3-Hydroxyisobutyryl-CoA  (cytoplasm)
   Genes: Herbaspirillum_huttiense_subsp_putei_IAM_15032__.RAST.CDS.2608 or Herbaspirillum_huttiense_subsp_putei_IAM_15032__.RAST.CDS.3468 or Herbaspirillum_huttiense_subsp_putei_IAM_15032__.RAST.CDS.2482 or Herbaspirillum_huttiense_subsp_putei_IAM_15032__.RAST.CDS.3271 or Herbaspirillum_huttiense_subsp_putei_IAM_15032__.RAST.CDS.3267 or Herbaspirillum_huttiense_subsp_putei_IAM_15032__.RAST.CDS.4930 or Herbaspirillum_huttiense_subsp_putei_IAM_15032__.RAST.CDS.4935 or Herbaspirillum_huttiense_subsp_putei_IAM_15032__.RAST.CDS.4652 or Herbaspirillum_huttiense_subsp_putei_IAM_15032__.RAST.CDS.3470 or Herbaspirillum_huttiense_subsp_putei_IAM_15032__.RAST.CDS.3272

91. 2-Methylprop-2-enoyl-CoA (2-Methylbut-2-enoyl-CoA), EC 4.2.1.17
   2-methylcrotonoyl-CoA(4-) + Water ⇌ (2S,3S)-3-hydroxy-2-methylbutanoyl-CoA(4-)  (cytoplasm)
   Genes: Herbaspirillum_huttiense_subsp_putei_IAM_15032__.RAST.CDS.4652 or Herbaspirillum_huttiense_subsp_putei_IAM_15032__.RAST.CDS.4935 or Herbaspirillum_huttiense_subsp_putei_IAM_15032__.RAST.CDS.4930 or Herbaspirillum_huttiense_subsp_putei_IAM_15032__.RAST.CDS.2482 or Herbaspirillum_huttiense_subsp_putei_IAM_15032__.RAST.CDS.3271 or Herbaspirillum_huttiense_subsp_putei_IAM_15032__.RAST.CDS.3267 or Herbaspirillum_huttiense_subsp_putei_IAM_15032__.RAST.CDS.3468 or Herbaspirillum_huttiense_subsp_putei_IAM_15032__.RAST.CDS.3272 or Herbaspirillum_huttiense_subsp_putei_IAM_15032__.RAST.CDS.3470

92. 3-hydroxyacyl-CoA dehydrogenase (2-Methylacetoacetyl-CoA), EC 1.1.1.35
   (2S,3S)-3-hydroxy-2-methylbutanoyl-CoA(4-) + Nicotinamide adenine dinucleotide ⇌ 2-methylacetoacetyl-CoA(4-) + proton + Nicotinamide adenine dinucleotide - reduced  (cytoplasm)
   Genes: unknown gene and (Herbaspirillum_huttiense_subsp_putei_IAM_15032__.RAST.CDS.3271 or Herbaspirillum_huttiense_subsp_putei_IAM_15032__.RAST.CDS.3468 or Herbaspirillum_huttiense_subsp_putei_IAM_15032__.RAST.CDS.5190 or Herbaspirillum_huttiense_subsp_putei_IAM_15032__.RAST.CDS.3272 or Herbaspirillum_huttiense_subsp_putei_IAM_15032__.RAST.CDS.3793 or Herbaspirillum_huttiense_subsp_putei_IAM_15032__.RAST.CDS.5024)

93. Fatty-Acid- Coenzyme A Ligase (Tetradecanoate), EC 6.2.1.3
   ATP + Coenzyme A + tetradecanoate (n-C14:0) → AMP + Diphosphate + Tetradecanoyl-CoA (n-C14:0CoA)  (cytoplasm)
   Genes: Herbaspirillum_huttiense_subsp_putei_IAM_15032__.RAST.CDS.2370 or Herbaspirillum_huttiense_subsp_putei_IAM_15032__.RAST.CDS.2630 or Herbaspirillum_huttiense_subsp_putei_IAM_15032__.RAST.CDS.2423

94. C160 Fatty Acid Activation, EC 6.2.1.3
   ATP + Coenzyme A + Hexadecanoate (n-C16:0) → AMP + Palmitoyl-CoA (n-C16:0CoA) + Diphosphate  (cytoplasm)
   Genes: Herbaspirillum_huttiense_subsp_putei_IAM_15032__.RAST.CDS.2370 or Herbaspirillum_huttiense_subsp_putei_IAM_15032__.RAST.CDS.2630 or Herbaspirillum_huttiense_subsp_putei_IAM_15032__.RAST.CDS.2423

95. Fatty-Acid- Coenzyme A Ligase (Hexadecenoate)
   ATP + Coenzyme A + Hexadecenoate (n-C16:1) ⇌ AMP + Hexadecenoyl-CoA (n-C16:1CoA) + Diphosphate  (cytoplasm)
   Genes: Herbaspirillum_huttiense_subsp_putei_IAM_15032__.RAST.CDS.2423 or Herbaspirillum_huttiense_subsp_putei_IAM_15032__.RAST.CDS.2370 or Herbaspirillum_huttiense_subsp_putei_IAM_15032__.RAST.CDS.2630

96. C180 Fatty Acid Activation, EC 6.2.1.3
   ATP + Coenzyme A + octadecanoate (n-C18:0) → AMP + Diphosphate + Stearoyl-CoA (n-C18:0CoA)  (cytoplasm)
   Genes: Herbaspirillum_huttiense_subsp_putei_IAM_15032__.RAST.CDS.2630 or Herbaspirillum_huttiense_subsp_putei_IAM_15032__.RAST.CDS.2370 or Herbaspirillum_huttiense_subsp_putei_IAM_15032__.RAST.CDS.2423

97. C181 Fatty Acid Activation, EC 6.2.1.3
   ATP + Coenzyme A + octadecenoate (n-C18:1) → AMP + Octadecenoyl-CoA (n-C18:1CoA) + Diphosphate  (cytoplasm)
   Genes: Herbaspirillum_huttiense_subsp_putei_IAM_15032__.RAST.CDS.2630 or Herbaspirillum_huttiense_subsp_putei_IAM_15032__.RAST.CDS.2370 or Herbaspirillum_huttiense_subsp_putei_IAM_15032__.RAST.CDS.2423

98. fatty-acid--CoA ligase (ANTEISO15), EC 6.2.1.3
   ATP + Coenzyme A + Fatty acid (Anteiso-C15:0) ⇌ fa4coa,Anteiso-C15:0 CoA Anteisopentadecanoyl-CoA + AMP + Diphosphate  (cytoplasm)
   Genes: Herbaspirillum_huttiense_subsp_putei_IAM_15032__.RAST.CDS.2370 or Herbaspirillum_huttiense_subsp_putei_IAM_15032__.RAST.CDS.2630 or Herbaspirillum_huttiense_subsp_putei_IAM_15032__.RAST.CDS.2423

99. fatty-acid--CoA ligase (ANTEISO17), EC 6.2.1.3
   ATP + Coenzyme A + Fatty acid (Anteiso-C17:0) ⇌ fa12coa,Anteiso-C17:0 CoA Anteisoheptadecanoyl-CoA + AMP + Diphosphate  (cytoplasm)
   Genes: Herbaspirillum_huttiense_subsp_putei_IAM_15032__.RAST.CDS.2370 or Herbaspirillum_huttiense_subsp_putei_IAM_15032__.RAST.CDS.2630 or Herbaspirillum_huttiense_subsp_putei_IAM_15032__.RAST.CDS.2423

100. fatty-acid--CoA ligase (ISO14), EC 6.2.1.3
   ATP + Coenzyme A + Fatty acid (Iso-C14:0) ⇌ AMP + fa1coa,Iso-C14:0 CoA Isotetradecanoyl-CoA + Diphosphate  (cytoplasm)
   Genes: Herbaspirillum_huttiense_subsp_putei_IAM_15032__.RAST.CDS.2630 or Herbaspirillum_huttiense_subsp_putei_IAM_15032__.RAST.CDS.2370 or Herbaspirillum_huttiense_subsp_putei_IAM_15032__.RAST.CDS.2423

101. fatty-acid--CoA ligase (ISO15), EC 6.2.1.3
   ATP + Coenzyme A + Fatty acid (Iso-C15:0) ⇌ AMP + fa3coa,Iso-C15:0 CoA Isopentadecanoyl-CoA + Diphosphate  (cytoplasm)
   Genes: Herbaspirillum_huttiense_subsp_putei_IAM_15032__.RAST.CDS.2630 or Herbaspirillum_huttiense_subsp_putei_IAM_15032__.RAST.CDS.2370 or Herbaspirillum_huttiense_subsp_putei_IAM_15032__.RAST.CDS.2423

102. fatty-acid--CoA ligase (ISO16), EC 6.2.1.3
   ATP + Coenzyme A + Fatty acid (iso-C16:0) ⇌ AMP + fa6coa,Iso-C16:0 CoA Isohexadecanoyl-CoA + Diphosphate  (cytoplasm)
   Genes: Herbaspirillum_huttiense_subsp_putei_IAM_15032__.RAST.CDS.2423 or Herbaspirillum_huttiense_subsp_putei_IAM_15032__.RAST.CDS.2630 or Herbaspirillum_huttiense_subsp_putei_IAM_15032__.RAST.CDS.2370

103. fatty-acid--CoA ligase (ISO17), EC 6.2.1.3
   ATP + Coenzyme A + Fatty acid (Iso-C17:0) ⇌ AMP + fa11coa, Iso-C17:0 CoA Isoheptadecanoyl-CoA + Diphosphate  (cytoplasm)
   Genes: Herbaspirillum_huttiense_subsp_putei_IAM_15032__.RAST.CDS.2423 or Herbaspirillum_huttiense_subsp_putei_IAM_15032__.RAST.CDS.2630 or Herbaspirillum_huttiense_subsp_putei_IAM_15032__.RAST.CDS.2370

104. 3-hydroxyacyl-CoA dehydrogenase (acetoacetyl-CoA), EC 1.1.1.35
   Acetoacetyl-CoA + proton + Nicotinamide adenine dinucleotide - reduced ⇌ (S)-3-hydroxybutanoyl-CoA(4-) + Nicotinamide adenine dinucleotide  (cytoplasm)
   Genes: (Herbaspirillum_huttiense_subsp_putei_IAM_15032__.RAST.CDS.5024 or Herbaspirillum_huttiense_subsp_putei_IAM_15032__.RAST.CDS.3793 or Herbaspirillum_huttiense_subsp_putei_IAM_15032__.RAST.CDS.3272 or Herbaspirillum_huttiense_subsp_putei_IAM_15032__.RAST.CDS.5190 or Herbaspirillum_huttiense_subsp_putei_IAM_15032__.RAST.CDS.3468 or Herbaspirillum_huttiense_subsp_putei_IAM_15032__.RAST.CDS.3271) and unknown gene

105. 3-hydroxyacyl-CoA dehydratase (3-hydroxybutanoyl-CoA), EC 4.2.1.17
   (S)-3-hydroxybutanoyl-CoA(4-) ⇌ crotonoyl-CoA(4-) + Water  (cytoplasm)
   Genes: Herbaspirillum_huttiense_subsp_putei_IAM_15032__.RAST.CDS.2482 or Herbaspirillum_huttiense_subsp_putei_IAM_15032__.RAST.CDS.3267 or Herbaspirillum_huttiense_subsp_putei_IAM_15032__.RAST.CDS.3271 or Herbaspirillum_huttiense_subsp_putei_IAM_15032__.RAST.CDS.3468 or Herbaspirillum_huttiense_subsp_putei_IAM_15032__.RAST.CDS.4935 or Herbaspirillum_huttiense_subsp_putei_IAM_15032__.RAST.CDS.4652 or Herbaspirillum_huttiense_subsp_putei_IAM_15032__.RAST.CDS.4930 or Herbaspirillum_huttiense_subsp_putei_IAM_15032__.RAST.CDS.3272 or Herbaspirillum_huttiense_subsp_putei_IAM_15032__.RAST.CDS.3470

106. 3-hydroxyacyl-CoA dehydrogenase (3-oxohexanoyl-CoA), EC 1.1.1.35
   3-Oxohexanoyl-CoA + proton + Nicotinamide adenine dinucleotide - reduced ⇌ (S)-3-Hydroxyhexanoyl-CoA + Nicotinamide adenine dinucleotide  (cytoplasm)
   Genes: unknown gene and (Herbaspirillum_huttiense_subsp_putei_IAM_15032__.RAST.CDS.3793 or Herbaspirillum_huttiense_subsp_putei_IAM_15032__.RAST.CDS.5024 or Herbaspirillum_huttiense_subsp_putei_IAM_15032__.RAST.CDS.3272 or Herbaspirillum_huttiense_subsp_putei_IAM_15032__.RAST.CDS.3468 or Herbaspirillum_huttiense_subsp_putei_IAM_15032__.RAST.CDS.5190 or Herbaspirillum_huttiense_subsp_putei_IAM_15032__.RAST.CDS.3271)

107. 3-hydroxyacyl-CoA dehydrogenase (3-oxooctanoyl-CoA), EC 1.1.1.35
   3-Oxooctanoyl-CoA + proton + Nicotinamide adenine dinucleotide - reduced ⇌ (S)-3-Hydroxyoctanoyl-CoA + Nicotinamide adenine dinucleotide  (cytoplasm)
   Genes: unknown gene and (Herbaspirillum_huttiense_subsp_putei_IAM_15032__.RAST.CDS.3271 or Herbaspirillum_huttiense_subsp_putei_IAM_15032__.RAST.CDS.3468 or Herbaspirillum_huttiense_subsp_putei_IAM_15032__.RAST.CDS.5190 or Herbaspirillum_huttiense_subsp_putei_IAM_15032__.RAST.CDS.3272 or Herbaspirillum_huttiense_subsp_putei_IAM_15032__.RAST.CDS.5024 or Herbaspirillum_huttiense_subsp_putei_IAM_15032__.RAST.CDS.3793)

108. 3-hydroxyacyl-CoA dehydratase (3-hydroxyoctanoyl-CoA), EC 4.2.1.17
   (S)-3-Hydroxyoctanoyl-CoA ⇌ Water + trans-Oct-2-enoyl-CoA  (cytoplasm)
   Genes: Herbaspirillum_huttiense_subsp_putei_IAM_15032__.RAST.CDS.3272 or Herbaspirillum_huttiense_subsp_putei_IAM_15032__.RAST.CDS.3470 or Herbaspirillum_huttiense_subsp_putei_IAM_15032__.RAST.CDS.4652 or Herbaspirillum_huttiense_subsp_putei_IAM_15032__.RAST.CDS.4935 or Herbaspirillum_huttiense_subsp_putei_IAM_15032__.RAST.CDS.4930 or Herbaspirillum_huttiense_subsp_putei_IAM_15032__.RAST.CDS.3267 or Herbaspirillum_huttiense_subsp_putei_IAM_15032__.RAST.CDS.3271 or Herbaspirillum_huttiense_subsp_putei_IAM_15032__.RAST.CDS.2482 or Herbaspirillum_huttiense_subsp_putei_IAM_15032__.RAST.CDS.3468

109. 3-hydroxyacyl-CoA dehydrogenase (3-oxodecanoyl-CoA), EC 1.1.1.35
   3-Oxodecanoyl-CoA + proton + Nicotinamide adenine dinucleotide - reduced ⇌ (S)-3-Hydroxydecanoyl-CoA + Nicotinamide adenine dinucleotide  (cytoplasm)
   Genes: unknown gene and (Herbaspirillum_huttiense_subsp_putei_IAM_15032__.RAST.CDS.3468 or Herbaspirillum_huttiense_subsp_putei_IAM_15032__.RAST.CDS.5190 or Herbaspirillum_huttiense_subsp_putei_IAM_15032__.RAST.CDS.3271 or Herbaspirillum_huttiense_subsp_putei_IAM_15032__.RAST.CDS.3793 or Herbaspirillum_huttiense_subsp_putei_IAM_15032__.RAST.CDS.5024 or Herbaspirillum_huttiense_subsp_putei_IAM_15032__.RAST.CDS.3272)

110. 3-hydroxyacyl-CoA dehydratase (3-hydroxydecanoyl-CoA), EC 4.2.1.17
   (S)-3-Hydroxydecanoyl-CoA ⇌ trans-Dec-2-enoyl-CoA + Water  (cytoplasm)
   Genes: Herbaspirillum_huttiense_subsp_putei_IAM_15032__.RAST.CDS.2482 or Herbaspirillum_huttiense_subsp_putei_IAM_15032__.RAST.CDS.3267 or Herbaspirillum_huttiense_subsp_putei_IAM_15032__.RAST.CDS.3271 or Herbaspirillum_huttiense_subsp_putei_IAM_15032__.RAST.CDS.3468 or Herbaspirillum_huttiense_subsp_putei_IAM_15032__.RAST.CDS.4935 or Herbaspirillum_huttiense_subsp_putei_IAM_15032__.RAST.CDS.4652 or Herbaspirillum_huttiense_subsp_putei_IAM_15032__.RAST.CDS.4930 or Herbaspirillum_huttiense_subsp_putei_IAM_15032__.RAST.CDS.3272 or Herbaspirillum_huttiense_subsp_putei_IAM_15032__.RAST.CDS.3470

111. 3-hydroxyacyl-CoA dehydrogenase (3-oxododecanoyl-CoA), EC 1.1.1.35
   3-Oxododecanoyl-CoA + proton + Nicotinamide adenine dinucleotide - reduced ⇌ (S)-3-Hydroxydodecanoyl-CoA + Nicotinamide adenine dinucleotide  (cytoplasm)
   Genes: (Herbaspirillum_huttiense_subsp_putei_IAM_15032__.RAST.CDS.3271 or Herbaspirillum_huttiense_subsp_putei_IAM_15032__.RAST.CDS.3468 or Herbaspirillum_huttiense_subsp_putei_IAM_15032__.RAST.CDS.5190 or Herbaspirillum_huttiense_subsp_putei_IAM_15032__.RAST.CDS.3272 or Herbaspirillum_huttiense_subsp_putei_IAM_15032__.RAST.CDS.5024 or Herbaspirillum_huttiense_subsp_putei_IAM_15032__.RAST.CDS.3793) and unknown gene

112. 3-hydroxyacyl-CoA dehydratase (3-hydroxydodecanoyl-CoA), EC 4.2.1.17
   (S)-3-Hydroxydodecanoyl-CoA ⇌ trans-Dodec-2-enoyl-CoA + Water  (cytoplasm)
   Genes: Herbaspirillum_huttiense_subsp_putei_IAM_15032__.RAST.CDS.3272 or Herbaspirillum_huttiense_subsp_putei_IAM_15032__.RAST.CDS.3470 or Herbaspirillum_huttiense_subsp_putei_IAM_15032__.RAST.CDS.3267 or Herbaspirillum_huttiense_subsp_putei_IAM_15032__.RAST.CDS.3271 or Herbaspirillum_huttiense_subsp_putei_IAM_15032__.RAST.CDS.2482 or Herbaspirillum_huttiense_subsp_putei_IAM_15032__.RAST.CDS.3468 or Herbaspirillum_huttiense_subsp_putei_IAM_15032__.RAST.CDS.4652 or Herbaspirillum_huttiense_subsp_putei_IAM_15032__.RAST.CDS.4935 or Herbaspirillum_huttiense_subsp_putei_IAM_15032__.RAST.CDS.4930

113. 3-hydroxyacyl-CoA dehydrogenase (3-oxotetradecanoyl-CoA), EC 1.1.1.35
   3-Oxotetradecanoyl-CoA + proton + Nicotinamide adenine dinucleotide - reduced ⇌ (S)-3-Hydroxytetradecanoyl-CoA + Nicotinamide adenine dinucleotide  (cytoplasm)
   Genes: (Herbaspirillum_huttiense_subsp_putei_IAM_15032__.RAST.CDS.5024 or Herbaspirillum_huttiense_subsp_putei_IAM_15032__.RAST.CDS.3793 or Herbaspirillum_huttiense_subsp_putei_IAM_15032__.RAST.CDS.3272 or Herbaspirillum_huttiense_subsp_putei_IAM_15032__.RAST.CDS.3468 or Herbaspirillum_huttiense_subsp_putei_IAM_15032__.RAST.CDS.5190 or Herbaspirillum_huttiense_subsp_putei_IAM_15032__.RAST.CDS.3271) and unknown gene

114. 3-hydroxyacyl-CoA dehydratase (3-hydroxytetradecanoyl-CoA), EC 4.2.1.17
   (S)-3-Hydroxytetradecanoyl-CoA ⇌ Water + trans-Tetradec-2-enoyl-CoA  (cytoplasm)
   Genes: Herbaspirillum_huttiense_subsp_putei_IAM_15032__.RAST.CDS.4652 or Herbaspirillum_huttiense_subsp_putei_IAM_15032__.RAST.CDS.4935 or Herbaspirillum_huttiense_subsp_putei_IAM_15032__.RAST.CDS.4930 or Herbaspirillum_huttiense_subsp_putei_IAM_15032__.RAST.CDS.2482 or Herbaspirillum_huttiense_subsp_putei_IAM_15032__.RAST.CDS.3271 or Herbaspirillum_huttiense_subsp_putei_IAM_15032__.RAST.CDS.3267 or Herbaspirillum_huttiense_subsp_putei_IAM_15032__.RAST.CDS.3468 or Herbaspirillum_huttiense_subsp_putei_IAM_15032__.RAST.CDS.3272 or Herbaspirillum_huttiense_subsp_putei_IAM_15032__.RAST.CDS.3470

115. 3-hydroxyacyl-CoA dehydrogenase (3-oxohexadecanoyl-CoA), EC 1.1.1.35
   3-oxopalmitoyl-CoA(4-) + proton + Nicotinamide adenine dinucleotide - reduced ⇌ (S)-3-Hydroxyhexadecanoyl-CoA + Nicotinamide adenine dinucleotide  (cytoplasm)
   Genes: (Herbaspirillum_huttiense_subsp_putei_IAM_15032__.RAST.CDS.3468 or Herbaspirillum_huttiense_subsp_putei_IAM_15032__.RAST.CDS.5190 or Herbaspirillum_huttiense_subsp_putei_IAM_15032__.RAST.CDS.3271 or Herbaspirillum_huttiense_subsp_putei_IAM_15032__.RAST.CDS.3793 or Herbaspirillum_huttiense_subsp_putei_IAM_15032__.RAST.CDS.5024 or Herbaspirillum_huttiense_subsp_putei_IAM_15032__.RAST.CDS.3272) and unknown gene

116. 3-hydroxyacyl-CoA dehydratase (3-hydroxyhexadecanoyl-CoA), EC 4.2.1.17
   (S)-3-Hydroxyhexadecanoyl-CoA ⇌ Water + trans-Hexadec-2-enoyl-CoA  (cytoplasm)
   Genes: Herbaspirillum_huttiense_subsp_putei_IAM_15032__.RAST.CDS.3470 or Herbaspirillum_huttiense_subsp_putei_IAM_15032__.RAST.CDS.3272 or Herbaspirillum_huttiense_subsp_putei_IAM_15032__.RAST.CDS.3468 or Herbaspirillum_huttiense_subsp_putei_IAM_15032__.RAST.CDS.3267 or Herbaspirillum_huttiense_subsp_putei_IAM_15032__.RAST.CDS.3271 or Herbaspirillum_huttiense_subsp_putei_IAM_15032__.RAST.CDS.2482 or Herbaspirillum_huttiense_subsp_putei_IAM_15032__.RAST.CDS.4930 or Herbaspirillum_huttiense_subsp_putei_IAM_15032__.RAST.CDS.4935 or Herbaspirillum_huttiense_subsp_putei_IAM_15032__.RAST.CDS.4652

117. 3-hydroxyadipyl-CoA dehydrogenase (NADH), EC 1.1.1.35
   (3S)-3-Hydroxyadipyl-CoA + Nicotinamide adenine dinucleotide → proton + Nicotinamide adenine dinucleotide - reduced + 3-Oxoadipyl-CoA  (cytoplasm)
   Genes: (Herbaspirillum_huttiense_subsp_putei_IAM_15032__.RAST.CDS.3793 or Herbaspirillum_huttiense_subsp_putei_IAM_15032__.RAST.CDS.5024 or Herbaspirillum_huttiense_subsp_putei_IAM_15032__.RAST.CDS.3272 or Herbaspirillum_huttiense_subsp_putei_IAM_15032__.RAST.CDS.3468 or Herbaspirillum_huttiense_subsp_putei_IAM_15032__.RAST.CDS.5190 or Herbaspirillum_huttiense_subsp_putei_IAM_15032__.RAST.CDS.3271) and unknown gene

118. beta-ketoacyl-ACP synthase, EC 2.3.1.41
   Acetyl-ACP + proton + Malonyl-[acyl-carrier protein] → acyl carrier protein + Acetoacetyl-ACP + Carbon dioxide  (cytoplasm)
   Genes: Herbaspirillum_huttiense_subsp_putei_IAM_15032__.RAST.CDS.2885 and Herbaspirillum_huttiense_subsp_putei_IAM_15032__.RAST.CDS.2881

119. 3-oxoacyl-[acyl-carrier-protein] reductase (n-C4:0), EC 1.1.1.100
   Acetoacetyl-ACP + proton + Nicotinamide adenine dinucleotide phosphate - reduced ⇌ (3R)-3-Hydroxyacyl-[acyl-carrier protein] + Nicotinamide adenine dinucleotide phosphate  (cytoplasm)
   Genes: Herbaspirillum_huttiense_subsp_putei_IAM_15032__.RAST.CDS.1360 or Herbaspirillum_huttiense_subsp_putei_IAM_15032__.RAST.CDS.5078 or Herbaspirillum_huttiense_subsp_putei_IAM_15032__.RAST.CDS.1683 or Herbaspirillum_huttiense_subsp_putei_IAM_15032__.RAST.CDS.1897 or Herbaspirillum_huttiense_subsp_putei_IAM_15032__.RAST.CDS.1775 or Herbaspirillum_huttiense_subsp_putei_IAM_15032__.RAST.CDS.5330 or Herbaspirillum_huttiense_subsp_putei_IAM_15032__.RAST.CDS.345 or Herbaspirillum_huttiense_subsp_putei_IAM_15032__.RAST.CDS.2427 or Herbaspirillum_huttiense_subsp_putei_IAM_15032__.RAST.CDS.1773 or Herbaspirillum_huttiense_subsp_putei_IAM_15032__.RAST.CDS.2518 or Herbaspirillum_huttiense_subsp_putei_IAM_15032__.RAST.CDS.1240 or Herbaspirillum_huttiense_subsp_putei_IAM_15032__.RAST.CDS.4712 or Herbaspirillum_huttiense_subsp_putei_IAM_15032__.RAST.CDS.3227 or Herbaspirillum_huttiense_subsp_putei_IAM_15032__.RAST.CDS.452 or Herbaspirillum_huttiense_subsp_putei_IAM_15032__.RAST.CDS.1893 or Herbaspirillum_huttiense_subsp_putei_IAM_15032__.RAST.CDS.1212 or Herbaspirillum_huttiense_subsp_putei_IAM_15032__.RAST.CDS.4010 or Herbaspirillum_huttiense_subsp_putei_IAM_15032__.RAST.CDS.1908 or Herbaspirillum_huttiense_subsp_putei_IAM_15032__.RAST.CDS.2883 or Herbaspirillum_huttiense_subsp_putei_IAM_15032__.RAST.CDS.1123 or Herbaspirillum_huttiense_subsp_putei_IAM_15032__.RAST.CDS.2428 or Herbaspirillum_huttiense_subsp_putei_IAM_15032__.RAST.CDS.1818

Subsystem: Fatty acid synthesis